Organism: Halobacteriovorax marinus SJ. Proteins placed by automatic annotation (unreviewed entries).

Sub-pathway: L-serine from 3-phospho-D-glycerate
Step 2 of 3: phosphoserine transaminase (EC 2.6.1.52). Genes: BMS_2221 (E1X453)
  O-phospho-L-serine + 2-oxoglutarate = 3-phosphooxypyruvate + L-glutamate [RHEA:14329]
  4-(phosphooxy)-L-threonine + 2-oxoglutarate = (R)-3-hydroxy-2-oxo-4-phosphooxybutanoate + L-glutamate [RHEA:16573]
Step 3 of 3: phosphoserine phosphatase (EC 3.1.3.3). Genes: BMS_1543 (E1X0Q8)
  O-phospho-D-serine + H2O = D-serine + phosphate [RHEA:24873]
  O-phospho-L-serine + H2O = L-serine + phosphate [RHEA:21208]

Pathway: L-serine biosynthesis (amino-acid biosynthesis) in Halobacteriovorax marinus SJ.
